# Carbapenem biosynthesis - Delftia acidovorans
KEGG pathway dac00332
Organism: Delftia acidovorans (Prokaryotes > Bacteria > Betaproteobacteria > Delftia)
Projected from a reference pathway through KEGG orthologs, so not all of it need apply to this organism.
Class: Metabolism > Biosynthesis of other secondary metabolites

Reactions
* L-Glutamate => L-Glutamyl 5-phosphate. ATP + L-Glutamate <=> ADP + L-Glutamyl 5-phosphate (R00239, EC 2.7.2.11). Catalysed by glutamate 5-kinase: Daci_5483.
* L-Glutamyl 5-phosphate => L-Glutamate 5-semialdehyde. L-Glutamate 5-semialdehyde + Orthophosphate + NADP+ <=> L-Glutamyl 5-phosphate + NADPH + H+ (R03313, EC 1.2.1.41). Catalysed by glutamate-5-semialdehyde dehydrogenase: Daci_6000.
